Glutathione metabolism in Xanthomonas axonopodis Xac29-1
Subsystem of Path2Models BMID000000142062, a genome-scale metabolic model of Xanthomonas axonopodis Xac29-1. It holds 16 reactions and 29 genes.
The model assigns no subsystems; reactions are grouped by the KEGG pathway of their KEGG reaction, so a group may be only a fragment of its pathway. Arrows are two-way because the pipeline did not curate directions.

1. 6-phospho-D-gluconate:NADP+ 2-oxidoreductase (decarboxylating) (MNXR2793_i), EC 1.1.1.-, 1.1.1.44
   CO(2) + D-ribulose 5-phosphate(2-) + NADPH <-> 6-phosphonatooxy-D-gluconate + NADP(+)  (intracellular)
   Genes: XAC29_03460

2. D-glucose-6-phosphate:NADP+ 1-oxidoreductase (MNXR2456_i), EC 1.1.1.49
   H(+) + 6-O-phosphono-D-glucono-1,5-lactone + NADPH <-> NADP(+) + beta-D-glucose 6-phosphate(2-)  (intracellular)
   Genes: XAC29_10470 or XAC29_20555

3. Isocitrate:NADP+ oxidoreductase (decarboxylating) (MNXR31729_i), EC 1.1.1.42
   CO(2) + 2-oxoglutarate + NADPH <-> NADP(+) + isocitrate(3-)  (intracellular)
   Genes: XAC29_19490 or XAC29_05295

4. glutathione:NADP+ oxidoreductase (MNXR2826_i), EC 1.6.4.2, 1.8.1.7
   H(+) + glutathione disulfide(2-) + NADPH <-> NADP(+) + 2 glutathione  (intracellular)
   Genes: XAC29_14025

5. glutathione:hydrogen-peroxide oxidoreductase (MNXR2828_i), EC 1.11.1.9
   hydrogen peroxide + 2 glutathione <-> glutathione disulfide(2-) + 2 H2O  (intracellular)
   Genes: XAC29_07350 or XAC29_07815 or XAC29_21875

6. gamma-L-glutamyl-L-cysteine:glycine ligase (ADP-forming) (MNXR2832_i), EC 6.3.2.3
   H(+) + glutathione + ADP + phosphate <-> glycine + ATP + L-gamma-glutamyl-L-cysteinate(1-)  (intracellular)
   Genes: XAC29_15780

7. L-glutamate:L-cysteine gamma-ligase (ADP-forming) (MNXR32879_i), EC 6.3.2.2
   H(+) + L-gamma-glutamyl-L-cysteinate(1-) + ADP + phosphate <-> ATP + L-cysteine zwitterion + L-glutamate  (intracellular)
   Genes: XAC29_03700

8. L-cysteinylglycine dipeptidase (MNXR718_i), EC 3.4.11.1, 3.4.11.2, 3.4.11.23, 3.4.13.-, 3.4.13.18, 3.4.13.3
   H2O + L-cysteinylglycine <-> glycine + L-cysteine zwitterion  (intracellular)
   Genes: XAC29_05825 or XAC29_18105 or XAC29_20090

9. R04951 (MNXR15854_i), EC 3.4.11.1, 3.4.11.2, 3.4.11.23, 3.4.13.-
   H2O + R-S-Cysteinylglycine <-> S-alkyl-L-cysteine + glycine  (intracellular)
   Genes: XAC29_05825 or XAC29_18105 or XAC29_20090

10. (5-Glutamyl)-peptide:amino-acid 5-glutamyltransferase (MNXR48635_i), EC 2.3.2.2
   H2O + R-S-Glutathione <-> H(+) + R-S-Cysteinylglycine + L-glutamate  (intracellular)
   Genes: XAC29_01565 or XAC29_12825 or XAC29_17570

11. glutathione gamma-glutamylaminopeptidase (MNXR31648_i), EC 2.3.2.2, 3.4.11.4, 3.4.19.13
   H2O + glutathione <-> L-cysteinylglycine + L-glutamate  (intracellular)
   Genes: XAC29_01565 or XAC29_12825 or XAC29_17570

12. glutathione:L-amino-acid 5-glutamyltransferase (MNXR54737_i), EC 2.3.2.2
   H(+) + an L-amino acid + glutathione <-> 5-L-glutamyl amino acid + L-cysteinylglycine  (intracellular)
   Genes: XAC29_01565 or XAC29_12825 or XAC29_17570

13. RX:glutathione R-transferase (MNXR51629_i), EC 2.5.1.18
   hexyl group + R-S-Glutathione <-> glutathione + RX  (intracellular)
   Genes: XAC29_04555 or XAC29_05095 or XAC29_06535 or XAC29_07370 or XAC29_07435 or XAC29_11290 or XAC29_12135 or XAC29_12480 or XAC29_16295 or XAC29_20385 or XAC29_21905

14. S-adenosylmethioninamine:spermidine 3-aminopropyltransferase (MNXR4895_i), EC 2.5.1.16, 2.5.1.22
   H(+) + 5'-S-methyl-5'-thioadenosine + spermine(4+) <-> spermidine(3+) + S-adenosylmethioninaminium  (intracellular)
   Genes: XAC29_19915

15. S-adenosylmethioninamine:putrescine 3-aminopropyltransferase (MNXR4892_i), EC 2.5.1.16
   H(+) + spermidine(3+) + 5'-S-methyl-5'-thioadenosine <-> putrescine + S-adenosylmethioninaminium  (intracellular)
   Genes: XAC29_19915

16. S-adenosylmethioninamine:cadaverine 3-aminopropyltransferase (MNXR60752_i), EC 2.5.1.16
   H(+) + 5'-S-methyl-5'-thioadenosine + aminopropylcadaverine <-> S-adenosylmethioninaminium + cadaverine  (intracellular)
   Genes: XAC29_19915

Genes: XAC29_03460, XAC29_10470, XAC29_20555, XAC29_19915, XAC29_05825, XAC29_18105, XAC29_20090, XAC29_01565, XAC29_12825, XAC29_17570, XAC29_07350, XAC29_07815, XAC29_21875, XAC29_19490, XAC29_05295, XAC29_15780, XAC29_03700, XAC29_04555, XAC29_05095, XAC29_06535, XAC29_07370, XAC29_07435, XAC29_11290, XAC29_12135, XAC29_12480, XAC29_16295, XAC29_20385, XAC29_21905, XAC29_14025